Organism: Physcomitrium patens
Source: MapMan bin assignment (PLAZA 5.0)

Genes assigned to this bin (7):
LOC112280093 LOC112280199 LOC112281878 LOC112287545 LOC112287744 LOC112289243 Pp3c4_11080

MapMan bin: Carbohydrate metabolism > trehalose metabolism > trehalose-6-phosphate phosphatase
Identifier: 3.3.2
Parent bin: Carbohydrate metabolism > trehalose metabolism
